EMBL GEMs Arthrobacter nitrophenolicus SJCon: genome-scale metabolic model of Arthrobacter nitrophenolicus SJCon
Built automatically with CarveMe from the RefSeq genome (Machado et al. 2018, PMID 30192979).

The model has 1371 reactions, 1026 metabolites and 661 genes. Metabolites by compartment: cytosol 735, extracellular space 153, periplasm 138.
The model file names no subsystems; reactions are grouped by the subsystem or pathway that their identifiers have in BiGG, VMH, KEGG or MetaCyc, so a group may be only a fragment of its pathway.

Subsystems (reactions, genes):
- Exchange and demand reactions: 154, 0
- Transport, Inner Membrane: 111, 58
- Cell Envelope Biosynthesis: 103, 28
- Cofactor and Prosthetic Group Biosynthesis: 100, 82
- Alternate Carbon Metabolism: 90, 80
- Transport: 80, 63
- Nucleotide Salvage Pathway: 72, 46
- Membrane Lipid Metabolism: 48, 14
- Glycerophospholipid metabolism: 45, 11
- Transport, Outer Membrane Porin: 43, 1
- Transport, extracellular: 39, 19
- Arginine and proline metabolism: 21, 16
- Tyrosine, Tryptophan, and Phenylalanine Metabolism: 20, 26
- Glycolysis / Gluconeogenesis: 19, 29
- Purine and Pyrimidine Biosynthesis: 18, 18
- Valine, leucine, and isoleucine metabolism: 17, 11
- Reactions with no subsystem: 17, 7
- Inorganic Ion Transport and Metabolism: 15, 16
- Carbohydrates and related molecules: 14, 6
- Histidine metabolism: 14, 12
- Methionine Metabolism: 13, 11
- Murein Biosynthesis: 12, 4
- Cysteine Metabolism: 11, 12
- Oxidative Phosphorylation: 11, 17
- Folate Metabolism: 11, 12
- Transport, Outer Membrane: 10, 1
- Murein Recycling: 10, 4
- Threonine and Lysine Metabolism: 10, 13
- Pyruvate metabolism: 9, 10
- Pentose phosphate pathway: 9, 9
- 4 hydroxyphenylacetate catabolism: 8, 9
- Citric Acid Cycle: 8, 7
- Glycine and Serine Metabolism: 8, 11
- Anaplerotic Reactions: 8, 8
- Nitrogen metabolism: 7, 5
- PHAs Metabolism: 6, 1
- Lysine metabolism: 6, 5
- Aromatic Compounds Degradation, B Ketoadipate pathway: 5, 4
- Galactose metabolism: 5, 1
- Alanine and Aspartate Metabolism: 5, 7
- Polyprenyl Metabolism: 5, 2
- Amino acids and related molecules: 5, 3
- Methylglyoxal Metabolism: 4, 7
- Starch and sucrose metabolism: 4, 5
- Valine, leucine and isoleucine degradation: 4, 3
- Glycine, serine, alanine, and threonine metabolism: 4, 3
- Aromatic Acid Breakdown: 3, 5
- Lipids: 3, 2
- Fatty Acid Degradation: 3, 5
- Butanoate metabolism: 3, 2
- TCA cycle: 3, 4
- Amino Acid Metabolism: 3, 1
- Redox Metabolism: 3, 5
- Pyrimidine metabolism: 3, 1
- Fatty Acid Metabolism: 3, 2
- Fatty acid activation: 3, 2
- Phosphate and sulfur: 3, 1
- Membrane bioenergetics: 3, 1
- Putative Transporters: 3, 1
- Glyoxylate and dicarboxylate metabolism: 3, 4
- Central Metabolism: 3, 5
- Glycolysis: 2, 2
- Vitamins and Cofactor Biosynthesis: 2, 2
- Propanoate metabolism: 2, 2
- Nucleotide Metabolism: 2, 2
- Glycerolipid metabolism: 2, 3
- 1 2 Propanediol Catabolism: 2, 2
- Sulfur metabolism: 2, 1
- Purine metabolism: 2, 2
- Glycine, serine and threonine metabolism: 2, 2
- Alternate Carbon and Nitrogen source, Amines and Polyamines Metabolism: 2, 3
- Aromatic Compound degradation: 2, 0
- Aromatic Compounds Degradation, Toluene Pathway: 2, 2
- Other Amino Acid Metabolism: 2, 2
- Secondary transporters: 2, 2
- Riboflavin metabolism: 2, 3
- Fructose and mannose metabolism: 2, 2
- Glucan Metabolism: 2, 1
- Glutamate metabolism: 2, 4
- Tyrosine metabolism: 2, 3
- Sugar Metabolism: 2, 1
- Biomass and maintenance functions: 2, 4
- Gluconeogenesis: 2, 2
- Respiration: 2, 2
- Cofactor Metabolism: 2, 2
- Benzoate degradation: 1, 2
- Urea cycle and metabolism of amino groups: 1, 1
- Pentose and glucuronate interconversions: 1, 1
- Carbohydrate Metabolism: 1, 0
- Thiamine metabolism: 1, 1
- Coenzymes and prosthetic groups: 1, 1
- IMP Biosynthesis: 1, 0
- Ubiquinone Biosynthesis: 1, 1
- Starch metabolism: 1, 1
- beta-Alanine metabolism: 1, 0
- Lysine biosynthesis: 1, 0
- UTP/CTP de novo Synthesis: 1, 1
- Methane metabolism: 1, 2
- One carbon pool by folate: 1, 1
- Glyoxylate Metabolism: 1, 1
- Glycogen Metabolism: 1, 1
- Calvin cycle/Pentose phosphate pathway: 1, 0
- Channel-type facilitator: 1, 4
- Laminarine Metabolism: 1, 1
- Photosynthesis: 1, 1
- Inositol phosphate metabolism: 1, 2
- Inositol Metabolism: 1, 1
- Wood Ljungadhl Pathway: 1, 0
- Other: 1, 0
- NAD Metabolism: 1, 0
- Photorespiration/Glyoxylate Degredation: 1, 0
- Folate biosynthesis: 1, 1
- Nucleotides and nucleic acids: 1, 0
- Vitamin B6 metabolism: 1, 1
- Pyridoxine Metabolism: 1, 1
- Raffinose Metabolism: 1, 2
- Alternate Carbon source: 1, 1
- Nucleotides: 1, 2
- Oxidoreduction of electron transfer metabolites: 1, 1
- SUCC transport: 1, 1
- SUC transport: 1, 0
- Lipopolysaccharide biosynthesis: 1, 1
- Cofactor and Prosthetic Group Metabolism: 1, 5
- Tryptophan metabolism: 1, 4
- UREA CYCLE: 1, 7

Biomass reaction Biomass reaction: 0.000215957 10-Formyltetrahydrofolate + 0.497466 L-Alanine + 0.000215957 S-Adenosyl-L-methionine + 0.286451 L-Arginine + 0.233442 L-Asparagine + 0.233442 L-Aspartate + 52.4155 ATP + 0.00504062 Calcium + 0.00504062 Chloride + 0.000557809 Coenzyme A + 9.68419e-05 Co2+ + 0.129292 CTP + 0.000686609 Cu2+ + 0.0886878 L-Cysteine + 0.0253397 DATP + 0.0261638 DCTP + 0.0261638 DGTP + 0.0253397 DTTP + 0.000215957 Flavin adenine dinucleotide oxidized + 0.00650293 Fe2+ + 0.00756142 Fe3+ + 0.254849 L-Glutamine + 0.254849 L-Glutamate + 0.59329 Glycine + 0.208303 GTP + 47.0666 H2O + 0.0917461 L-Histidine + 0.281354 L-Isoleucine + 0.189029 Potassium + 0.436303 L-Leucine + 0.332324 L-Lysine + 0.148832 L-Methionine + 0.00840103 Magnesium + 0.000215957 5,10-Methylenetetrahydrofolate + 0.000669178 Mn2+ + 9.68419e-05 Menaquinol 8 + 0.00177318 Nicotinamide adenine dinucleotide + 0.000432883 Nicotinamide adenine dinucleotide phosphate + 0.179414 L-Phenylalanine + 0.214074 L-Proline + 0.000215957 Pyridoxal 5'-phosphate + 0.000215957 Riboflavin + 0.208977 L-Serine + 0.004201 Sulfate + 0.000215957 5,6,7,8-Tetrahydrofolate + 0.000215957 Thiamine diphosphate + 0.245675 L-Threonine + 0.0550478 L-Tryptophan + 0.133541 L-Tyrosine + 0.0968419 Undecaprenyl-diphospho-N-acetylmuramoyl-(N-acetylglucosamine)-L-ala-D-glu-meso-2,6-diaminopimeloyl-D-ala-D-ala + 0.139553 UTP + 0.409798 L-Valine + 0.000330231 Zinc => 52.2462 ADP + 52.2462 H+ + 52.242 Phosphate + 0.749462 Diphosphate